# Monobactam biosynthesis - Staphylococcus auricularis
KEGG pathway saul00261
Organism: Staphylococcus auricularis (Prokaryotes > Bacteria > Bacilli > Staphylococcus)
Projected from a reference pathway through KEGG orthologs, so not all of it need apply to this organism.
Class: Metabolism > Biosynthesis of other secondary metabolites

Monobactams are beta-lactam antibiotics containing a monocyclic beta-lactam nucleus, which is structurally different from penicillin and cephalosporin core structures with another fused ring. This diagram shows biosynthesis of nocardicin A, a naturally occurring monobactam, via the pentapeptide formed by condensation of L-4-hydroxyphenylglycine (L-pHPG), L-arginine and L-serine. Other naturally occurring monobactams are also shown but the biosynthetic pathway is not yet fully characterized. Sulfazecin and other 3-aminomonobactamic acid derivatives are derived from serine or threonine, and tabtoxinine-beta-lactam is a phytotoxin. Aztreonam, a synthetic monobactam originally isolated as SQ 26,180 from Chromobacterium violaceum, is the first clinically used monobactam.

Reactions:
- L-Aspartate => 4-Phospho-L-aspartate. ATP + L-Aspartate <=> ADP + 4-Phospho-L-aspartate (R00480, EC 2.7.2.4). Catalysed by aspartate kinase: I6G39_06830.
- Pyruvate + L-Aspartate 4-semialdehyde => (2S,4S)-4-Hydroxy-2,3,4,5-tetrahydrodipicolinate. L-Aspartate 4-semialdehyde + Pyruvate <=> (2S,4S)-4-Hydroxy-2,3,4,5-tetrahydrodipicolinate + H2O (R10147, EC 4.3.3.7). Catalysed by 4-hydroxy-tetrahydrodipicolinate synthase: I6G39_06545.
- (2S,4S)-4-Hydroxy-2,3,4,5-tetrahydrodipicolinate => 2,3,4,5-Tetrahydrodipicolinate. 2,3,4,5-Tetrahydrodipicolinate + NAD+ + H2O <=> (2S,4S)-4-Hydroxy-2,3,4,5-tetrahydrodipicolinate + NADH + H+ (R04198, EC 1.17.1.8). Catalysed by 4-hydroxy-tetrahydrodipicolinate reductase: I6G39_06540.
- (2S,4S)-4-Hydroxy-2,3,4,5-tetrahydrodipicolinate => 2,3,4,5-Tetrahydrodipicolinate. 2,3,4,5-Tetrahydrodipicolinate + NADP+ + H2O <=> (2S,4S)-4-Hydroxy-2,3,4,5-tetrahydrodipicolinate + NADPH + H+ (R04199, EC 1.17.1.8). Catalysed by 4-hydroxy-tetrahydrodipicolinate reductase: I6G39_06540.

Other genes on the map:
- I6G39_06550: aspartate-semialdehyde dehydrogenase [K00133; EC 1.2.1.11]
